MapMan bin: RNA homeostasis > mRNA degradation > Exosome RNA surveillance complex > EXO9 core complex > component *(RRP46)
Species: Solanum tuberosum
Database: MapMan bin assignment (Mercator4 v7, UniTato)
Identifier: 16.1.4.1.6
Parent bin: RNA homeostasis > mRNA degradation > Exosome RNA surveillance complex > EXO9 core complex

Genes assigned to this bin (1):
- Soltu.DM.08G015100
